# Glycolysis / Gluconeogenesis - Kosakonia pseudosacchari
KEGG pathway kpse00010
Organism: Kosakonia pseudosacchari (Prokaryotes > Bacteria > Enterobacteria > Kosakonia)
Genes are placed on KEGG's reference pathway by orthology. The organism may not use every step.
Class: Metabolism > Carbohydrate metabolism

[Glycolysis (Embden-Meyerhof pathway), glucose => pyruvate (module M00001, complete in this genome)]
1. alpha-D-Glucose => alpha-D-Glucose 6-phosphate. ATP + alpha-D-Glucose <=> ADP + alpha-D-Glucose 6-phosphate (R01786, EC 2.7.1.2). Catalysed by glucokinase: glk (IP581_15945).
2. alpha-D-Glucose 6-phosphate <=> D-Fructose 6-phosphate (R13199, EC 5.3.1.9). Catalysed by glucose-6-phosphate isomerase: pgi (IP581_01365).
3. D-Fructose 6-phosphate => D-Fructose 1,6-bisphosphate. ATP + D-Fructose 6-phosphate <=> ADP + D-Fructose 1,6-bisphosphate (R00756, EC 2.7.1.11). Catalysed by 6-phosphofructokinase 1: pfkA (IP581_00405); 6-phosphofructokinase 2: pfkB (IP581_09880).
4. D-Fructose 1,6-bisphosphate <=> Glycerone phosphate + D-Glyceraldehyde 3-phosphate (R01068, EC 4.1.2.13). Catalysed by fructose-bisphosphate aldolase, class II: IP581_01775, fbaA (IP581_19140); fructose-bisphosphate aldolase, class I: fbaB (IP581_14850).
5. Glycerone phosphate <=> D-Glyceraldehyde 3-phosphate. D-Glyceraldehyde 3-phosphate <=> Glycerone phosphate (R01015, EC 5.3.1.1). Catalysed by triosephosphate isomerase (TIM): tpiA (IP581_00425).
6. D-Glyceraldehyde 3-phosphate <=> 3-Phospho-D-glyceroyl phosphate. D-Glyceraldehyde 3-phosphate + Orthophosphate + NAD+ <=> 3-Phospho-D-glyceroyl phosphate + NADH + H+ (R01061, EC 1.2.1.12). Catalysed by glyceraldehyde 3-phosphate dehydrogenase (phosphorylating): gapA (IP581_09710), gap (IP581_11830), gap (IP581_12915).
7. 3-Phospho-D-glyceroyl phosphate <=> 3-Phospho-D-glycerate. ATP + 3-Phospho-D-glycerate <=> ADP + 3-Phospho-D-glyceroyl phosphate (R01512, EC 2.7.2.3). Catalysed by phosphoglycerate kinase: pgk (IP581_19145).
8. 3-Phospho-D-glycerate <=> 2-Phospho-D-glycerate. 2-Phospho-D-glycerate <=> 3-Phospho-D-glycerate (R01518, EC 5.4.2.11, 5.4.2.12). Catalysed by 2,3-bisphosphoglycerate-dependent phosphoglycerate mutase: gpmA (IP581_06855); 2,3-bisphosphoglycerate-independent phosphoglycerate mutase: gpmM (IP581_22480); 2,3-bisphosphoglycerate-dependent phosphoglycerate mutase: gpmB (IP581_03350).
9. 2-Phospho-D-glycerate <=> Phosphoenolpyruvate. 2-Phospho-D-glycerate <=> Phosphoenolpyruvate + H2O (R00658, EC 4.2.1.11). Catalysed by enolase 1/2/3: eno (IP581_04450).
10. Phosphoenolpyruvate => Pyruvate. ATP + Pyruvate <=> ADP + Phosphoenolpyruvate (R00200, EC 2.7.1.40). Catalysed by pyruvate kinase: pykF (IP581_10090), pyk (IP581_13560).

[Gluconeogenesis, oxaloacetate => fructose-6P (module M00003, complete in this genome)]
1. Oxaloacetate => Phosphoenolpyruvate. ATP + Oxaloacetate <=> ADP + Phosphoenolpyruvate + CO2 (R00341, EC 4.1.1.49). Catalysed by phosphoenolpyruvate carboxykinase (ATP): pckA (IP581_21525).
2. Phosphoenolpyruvate <=> 2-Phospho-D-glycerate. Reaction R00658 (eno), as in step 9 of module M00001.
3. 2-Phospho-D-glycerate <=> 3-Phospho-D-glycerate. Reaction R01518 (gpmA, gpmM, gpmB), as in step 8 of module M00001.
4. 3-Phospho-D-glycerate <=> 3-Phospho-D-glyceroyl phosphate. Reaction R01512 (pgk), as in step 7 of module M00001.
5. 3-Phospho-D-glyceroyl phosphate <=> D-Glyceraldehyde 3-phosphate. Reaction R01061 (gapA, gap), as in step 6 of module M00001.
6. D-Glyceraldehyde 3-phosphate <=> Glycerone phosphate. Reaction R01015 (tpiA), as in step 5 of module M00001.
7. Glycerone phosphate + D-Glyceraldehyde 3-phosphate <=> D-Fructose 1,6-bisphosphate. Reaction R01068 (IP581_01775, fbaA, fbaB), as in step 4 of module M00001.
8. D-Fructose 1,6-bisphosphate => D-Fructose 6-phosphate. D-Fructose 1,6-bisphosphate + H2O <=> D-Fructose 6-phosphate + Orthophosphate (R00762, EC 3.1.3.11). Catalysed by fructose-1,6-bisphosphatase II: glpX (IP581_00445); fructose-1,6-bisphosphatase I: fbp (IP581_02400).

[Pyruvate oxidation, pyruvate => acetyl-CoA (module M00307, complete in this genome)]
1. Pyruvate + Thiamin diphosphate => 2-(alpha-Hydroxyethyl)thiamine diphosphate. Pyruvate + Thiamin diphosphate <=> 2-(alpha-Hydroxyethyl)thiamine diphosphate + CO2 (R00014, EC 1.2.4.1). Catalysed by pyruvate dehydrogenase E1 component: aceE (IP581_03860).
2. 2-(alpha-Hydroxyethyl)thiamine diphosphate + Enzyme N6-(lipoyl)lysine <=> [Dihydrolipoyllysine-residue acetyltransferase] S-acetyldihydrolipoyllysine + Thiamin diphosphate (R03270, EC 1.2.4.1). Catalysed by pyruvate dehydrogenase E1 component: aceE.
3. [Dihydrolipoyllysine-residue acetyltransferase] S-acetyldihydrolipoyllysine <=> Acetyl-CoA + Enzyme N6-(dihydrolipoyl)lysine. Acetyl-CoA + Enzyme N6-(dihydrolipoyl)lysine <=> CoA + [Dihydrolipoyllysine-residue acetyltransferase] S-acetyldihydrolipoyllysine (R02569, EC 2.3.1.12). Catalysed by pyruvate dehydrogenase E2 component (dihydrolipoyllysine-residue acetyltransferase): aceF (IP581_03865).
Alternative to steps 1-3: Pyruvate => Acetyl-CoA. Pyruvate + CoA + NAD+ <=> Acetyl-CoA + CO2 + NADH + H+ (R00209, EC 1.2.1.104). Catalysed by pyruvate dehydrogenase E1 component: aceE; dihydrolipoyl dehydrogenase: lpdA (IP581_03870); pyruvate dehydrogenase E2 component (dihydrolipoyllysine-residue acetyltransferase): aceF. Alternatively: 2 Reduced ferredoxin + Acetyl-CoA + CO2 + 2 H+ <=> 2 Oxidized ferredoxin + Pyruvate + CoA (R01196, EC 1.2.7.1). Catalysed by pyruvate-ferredoxin/flavodoxin oxidoreductase: nifJ (IP581_10930), nifJ (IP581_11930). Alternatively: Pyruvate + CoA + Oxidized flavodoxin <=> Acetyl-CoA + CO2 + Reduced flavodoxin (R10866, EC 1.2.8.1). Catalysed by pyruvate-ferredoxin/flavodoxin oxidoreductase: nifJ.
4. Enzyme N6-(dihydrolipoyl)lysine <=> Enzyme N6-(lipoyl)lysine. Enzyme N6-(dihydrolipoyl)lysine + NAD+ <=> Enzyme N6-(lipoyl)lysine + NADH + H+ (R07618, EC 1.8.1.4). Catalysed by dihydrolipoyl dehydrogenase: lpdA.

[Further reactions]
alpha-D-Glucose <=> beta-D-Glucose (R01602, EC 5.1.3.3). Catalysed by aldose 1-epimerase: galM (IP581_06860).
beta-D-Glucose => beta-D-Glucose 6-phosphate. ATP + beta-D-Glucose <=> ADP + beta-D-Glucose 6-phosphate (R01600, EC 2.7.1.2). Catalysed by glucokinase: glk.
alpha-D-Glucose 6-phosphate <=> beta-D-Glucose 6-phosphate (R02739, EC 5.1.3.15, 5.3.1.9). Catalysed by glucose-6-phosphate 1-epimerase: IP581_09705; glucose-6-phosphate isomerase: pgi.
alpha-D-Glucose 6-phosphate <=> beta-D-Fructose 6-phosphate (R02740, EC 5.3.1.9). Catalysed by glucose-6-phosphate isomerase: pgi.
Pyruvate <=> Phosphoenolpyruvate. ATP + Pyruvate + H2O <=> AMP + Phosphoenolpyruvate + Orthophosphate (R00199, EC 2.7.9.2). Catalysed by pyruvate, water dikinase: ppsA (IP581_09990).
Acetate => Acetyl-CoA. ATP + Acetate + CoA <=> AMP + Diphosphate + Acetyl-CoA (R00235, EC 6.2.1.1). Catalysed by acetyl-CoA synthetase: acs (IP581_01725).
Acetaldehyde <=> Acetate. Acetaldehyde + NAD+ + H2O <=> Acetate + NADH + H+ (R00710, EC 1.2.1.3). Catalysed by aldehyde dehydrogenase (NAD+): IP581_10820.
Acetaldehyde <=> Acetate. Acetaldehyde + NADP+ + H2O <=> Acetate + NADPH + H+ (R00711, EC 1.2.1.-). Catalysed by aldehyde dehydrogenase: IP581_12935.
(S)-Lactate <=> Pyruvate. (S)-Lactate + NAD+ <=> Pyruvate + NADH + H+ (R00703, EC 1.1.1.27). Catalysed by L-lactate dehydrogenase: IP581_10740.
Ethanol <=> Acetaldehyde. Ethanol + NADP+ <=> Acetaldehyde + NADPH + H+ (R00746, EC 1.1.1.2). Catalysed by alcohol/geraniol dehydrogenase (NADP+): IP581_02665.
Ethanol <=> Acetaldehyde. Ethanol + NAD+ <=> Acetaldehyde + NADH + H+ (R00754, EC 1.1.1.1). Catalysed by S-(hydroxymethyl)glutathione dehydrogenase / alcohol dehydrogenase: IP581_11790; acetaldehyde dehydrogenase / alcohol dehydrogenase: adhE (IP581_12340); alcohol dehydrogenase, propanol-preferring: adhP (IP581_11290), adhP (IP581_12930); alcohol dehydrogenase: fucO (IP581_00315).
D-Glucose 1-phosphate => alpha-D-Glucose. D-Glucose 1-phosphate + H2O <=> alpha-D-Glucose + Orthophosphate (R00947, EC 3.1.3.10). Catalysed by glucose-1-phosphatase: agp (IP581_08165); glucose-1-phosphatase: yihX (IP581_00170).
D-Glucose 1-phosphate <=> alpha-D-Glucose 6-phosphate (R00959, EC 5.4.2.2). Catalysed by phosphoglucomutase: pgm (IP581_06615).
D-Glucose => alpha-D-Glucose 6-phosphate. Protein N(pi)-phospho-L-histidine + D-Glucose <=> Protein histidine + alpha-D-Glucose 6-phosphate (R02738, EC 2.7.1.199). Catalysed by sugar PTS system EIIA component: crr (IP581_16275); glucose PTS system EIICB or EIICBA component: ptsG (IP581_08990); maltose/glucose PTS system EIICB component: IP581_10340, IP581_16755; glucose PTS system EIICBA or EIICB component: IP581_05600.
Salicin => Salicin 6-phosphate. Protein N(pi)-phospho-L-histidine + Salicin <=> Protein histidine + Salicin 6-phosphate (R04394, EC 2.7.1.-). Catalysed by beta-glucoside (arbutin/salicin/cellobiose) PTS system EIICB component: ascF (IP581_18065); sugar PTS system EIIA component: crr.
Salicin 6-phosphate => beta-D-Glucose 6-phosphate. Salicin 6-phosphate + H2O <=> Salicyl alcohol + beta-D-Glucose 6-phosphate (R05134, EC 3.2.1.86). Catalysed by 6-phospho-beta-glucosidase: IP581_18365; 6-phospho-beta-glucosidase: ascB (IP581_05730), IP581_07085, ascB (IP581_07090), IP581_07210, ascB (IP581_15060), IP581_15805, IP581_18070, IP581_18680, IP581_19050, IP581_22895.
Arbutin => Arbutin 6-phosphate. Protein N(pi)-phospho-L-histidine + Arbutin <=> Protein histidine + Arbutin 6-phosphate (R05132, EC 2.7.1.-). Catalysed by beta-glucoside (arbutin/salicin/cellobiose) PTS system EIICB component: ascF; sugar PTS system EIIA component: crr.
Arbutin 6-phosphate => beta-D-Glucose 6-phosphate. Arbutin 6-phosphate + H2O <=> Hydroquinone + beta-D-Glucose 6-phosphate (R05133, EC 3.2.1.86). Catalysed by 6-phospho-beta-glucosidase: IP581_18365; 6-phospho-beta-glucosidase: ascB, IP581_07085, IP581_07210, IP581_15805, IP581_18070, IP581_18680, IP581_19050, IP581_22895.

[Modules complete in this genome]
Glycolysis, core module involving three-carbon compounds (M00002)
Gluconeogenesis, oxaloacetate => fructose-6P (M00003)
Glycolysis (Embden-Meyerhof pathway), glucose => pyruvate (M00001)
Pyruvate oxidation, pyruvate => acetyl-CoA (M00307)
